Peptide metabolism in Parabacteroides chinchillae DSM 29073
Subsystem of AGORA2 Parabacteroides chinchillae DSM 29073, a genome-scale metabolic model of Parabacteroides chinchillae DSM 29073, version 2.01. It holds 18 reactions and 4 genes.
Reactions are grouped by the subsystem they have in other AGORA2 strains.

reaction | equation | compartment | EC | gene rule | PMID
Hydrolysis of L-alanyl-L-aspartate | L-alanyl-L-aspartate + H2O <=> L-alanine + L-aspartate | cytoplasm | 3.4.11.23 | C4S38_RS11595 or C4S38_RS12465 or C4S38_RS13050 or C4S38_RS00605 or C4S38_RS00605 | -
Hydrolysis of L-alanyl-L-glutamine | L-alanyl-L-glutamine + H2O <=> L-alanine + L-glutamine | cytoplasm | 3.4.11.23 | C4S38_RS11595 or C4S38_RS13050 or C4S38_RS12465 or C4S38_RS00605 or C4S38_RS00605 | -
Hydrolysis of L-alanyl-L-glutamate | L-alanyl-L-glutamate + H2O <=> L-alanine + L-glutamate | cytoplasm | 3.4.11.23 | C4S38_RS11595 or C4S38_RS13050 or C4S38_RS12465 or C4S38_RS00605 or C4S38_RS00605 | -
Hydrolysis of L-alanylglycine | L-alanylglycine + H2O <=> L-alanine + Glycine | cytoplasm | 3.4.11.23 | C4S38_RS11595 or C4S38_RS12465 or C4S38_RS13050 or C4S38_RS00605 or C4S38_RS00605 | -
Hydrolysis of L-alanyl-L-histidine | L-alanyl-L-histidine + H2O <=> L-alanine + L-histidine | cytoplasm | 3.4.11.23 | C4S38_RS11595 or C4S38_RS13050 or C4S38_RS12465 or C4S38_RS00605 or C4S38_RS00605 | -
Hydrolysis of L-alanyl-L-leucine | L-alanyl-L-leucine + H2O <=> L-alanine + L-leucine | cytoplasm | 3.4.11.23 | C4S38_RS11595 or C4S38_RS12465 or C4S38_RS13050 or C4S38_RS00605 or C4S38_RS00605 | -
Hydrolysis of L-alanyl-L-threonine | L-alanyl-L-threonine + H2O <=> L-alanine + L-threonine | cytoplasm | 3.4.11.23 | C4S38_RS11595 or C4S38_RS13050 or C4S38_RS12465 or C4S38_RS00605 or C4S38_RS00605 | -
Hydrolysis of L-methionyl-L-alanine | H2O + L-methionyl-L-alanine <=> L-alanine + L-methionine | cytoplasm | 3.4.11.23 | C4S38_RS11595 or C4S38_RS12465 or C4S38_RS13050 or C4S38_RS00605 or C4S38_RS00605 | -
Hydrolysis of Glycyl-L-methionine | Glycyl-L-methionine + H2O <=> Glycine + L-methionine | cytoplasm | 3.4.11.23 | C4S38_RS11595 or C4S38_RS12465 or C4S38_RS13050 or C4S38_RS00605 or C4S38_RS00605 | -
Hydrolysis of Glycyl-L-asparagine | Glycyl-L-asparagine + H2O <=> L-asparagine + Glycine | cytoplasm | 3.4.11.23 | C4S38_RS11595 or C4S38_RS12465 or C4S38_RS13050 or C4S38_RS00605 or C4S38_RS00605 | -
Hydrolysis of Glycyl-L-aspartate | Glycyl-L-aspartate + H2O <=> L-aspartate + Glycine | cytoplasm | 3.4.11.23 | C4S38_RS11595 or C4S38_RS12465 or C4S38_RS13050 or C4S38_RS00605 or C4S38_RS00605 | -
Hydrolysis of Glycyl-L-glutamine | Glycyl-L-glutamine + H2O <=> L-glutamine + Glycine | cytoplasm | 3.4.11.23 | C4S38_RS11595 or C4S38_RS12465 or C4S38_RS13050 or C4S38_RS00605 or C4S38_RS00605 | -
Hydrolysis of Glycyl-L-glutamate | Glycyl-L-glutamate + H2O <=> L-glutamate + Glycine | cytoplasm | 3.4.11.23 | C4S38_RS11595 or C4S38_RS13050 or C4S38_RS12465 or C4S38_RS00605 or C4S38_RS00605 | -
Hydrolysis of Glycylleucine | Glycylleucine + H2O <=> Glycine + L-leucine | cytoplasm | 3.4.11.2 | C4S38_RS11595 or C4S38_RS13050 or C4S38_RS12465 or C4S38_RS00605 or C4S38_RS00605 | -
Hydrolysis of Glycylphenylalanine | Glycylphenylalanine + H2O <=> Glycine + L-phenylalanine | cytoplasm | 3.4.11.2 | C4S38_RS11595 or C4S38_RS12465 or C4S38_RS13050 or C4S38_RS00605 or C4S38_RS00605 | -
Hydrolysis of Prolylglycine | Glycylproline + H2O <=> Glycine + L-proline | cytoplasm | 3.4.13.18 | C4S38_RS11595 or C4S38_RS12465 or C4S38_RS13050 or C4S38_RS00605 or C4S38_RS00605 | -
Hydrolysis of Glycyl-L-tyrosine | Glycyl-L-tyrosine + H2O <=> Glycine + L-tyrosine | cytoplasm | 3.4.11.23 | C4S38_RS11595 or C4S38_RS12465 or C4S38_RS13050 or C4S38_RS00605 or C4S38_RS00605 | -
Gly-Cys aminopeptidase | Gly-Cys + H2O => L-cysteine + Glycine | cytoplasm | - | C4S38_RS11595 or C4S38_RS13050 or C4S38_RS12465 or C4S38_RS00605 or C4S38_RS00605 | -

Genes: C4S38_RS11595, C4S38_RS12465, C4S38_RS13050, C4S38_RS00605